Pathway: Sulfoquinovose metabolism - Actinoallomurus sp. NBC_01490
KEGG pathway actq00566
Organism: Actinoallomurus sp. NBC_01490 (Prokaryotes > Bacteria > Actinomycetota > Actinoallomurus)
Genes are placed on KEGG's reference pathway by orthology. The organism may not use every step.

Reactions:
  6-Deoxy-6-sulfo-D-fructose 1-phosphate => (2S)-3-Sulfolactaldehyde. 6-Deoxy-6-sulfo-D-fructose 1-phosphate <=> Glycerone phosphate + (2S)-3-Sulfolactaldehyde (R10760, EC 4.1.2.57). Catalysed by sulfofructosephosphate aldolase: OG417_35375.
  Links (S)-3-Sulfolactate and 3-Sulfopyruvate. (S)-3-Sulfolactate + NAD+ <=> 3-Sulfopyruvate + NADH + H+ (R05693, EC 1.1.1.310). Catalysed by (S)-sulfolactate dehydrogenase: OG417_30925.
  (2R)-3-Sulfolactate <=> 3-Sulfopyruvate. (2R)-3-Sulfolactate + NAD+ <=> 3-Sulfopyruvate + NADH + H+ (R07136, EC 1.1.1.37). Catalysed by malate dehydrogenase: OG417_06275.
  Links (2R)-3-Sulfolactate and 3-Sulfopyruvate. (2R)-3-Sulfolactate + NADP+ <=> 3-Sulfopyruvate + NADPH + H+ (R07137, EC 1.1.1.338). Catalysed by (2R)-3-sulfolactate dehydrogenase (NADP+): OG417_30930.
  Links (2R)-3-Sulfolactate and Pyruvate. (2R)-3-Sulfolactate <=> Pyruvate + HSO3- (R07633, EC 4.4.1.24). Catalysed by (2R)-sulfolactate sulfo-lyase subunit alpha: OG417_30915; (2R)-sulfolactate sulfo-lyase subunit beta: OG417_30920.
